Pentose phosphate pathway in Thermococcus chitonophagus

Class: Carbohydrate degradation. Proteins placed by automatic annotation (unreviewed entries).

Sub-pathway: D-ribose 5-phosphate from D-ribulose 5-phosphate (non-oxidative stage)
Step 1 of 1: ribose-5-phosphate isomerase (EC 5.3.1.6). Genes: rpiA (A3L04_06995, A0A2Z2N6L0)
  aldehydo-D-ribose 5-phosphate = D-ribulose 5-phosphate [RHEA:14657]
